Pentose phosphate pathway in Jiangella aurantiaca

Class: Carbohydrate degradation. Proteins placed by automatic annotation (unreviewed entries).

Sub-pathway: D-glyceraldehyde 3-phosphate and beta-D-fructose 6-phosphate from D-ribose 5-phosphate and D-xylulose 5-phosphate (non-oxidative stage)
Step 2 of 3: transaldolase (EC 2.2.1.2). Genes: tal (E1262_14290, A0A4R5AFY0), tal (E1262_05960, A0A4R5AIX3)
  D-sedoheptulose 7-phosphate + D-glyceraldehyde 3-phosphate = D-erythrose 4-phosphate + beta-D-fructose 6-phosphate [RHEA:17053]

Sub-pathway: D-ribulose 5-phosphate from D-glucose 6-phosphate (oxidative stage)
Step 1 of 3: glucose-6-phosphate dehydrogenase (NADP(+)) (EC 1.1.1.49); glucose-6-phosphate dehydrogenase [NAD(P)(+)] (EC 1.1.1.363). Genes: zwf (E1262_05970, A0A4V2YSX8)
  D-glucose 6-phosphate + NADP(+) = 6-phospho-D-glucono-1,5-lactone + NADPH + H(+) [RHEA:15841]
Step 2 of 3: 6-phosphogluconolactonase (EC 3.1.1.31). Genes: pgl (E1262_05980, A0A4R5AJS4)
  6-phospho-D-glucono-1,5-lactone + H2O = 6-phospho-D-gluconate + H(+) [RHEA:12556]
Step 3 of 3: phosphogluconate dehydrogenase (NADP(+)-dependent, decarboxylating) (EC 1.1.1.44). Genes: gndA (E1262_24480, A0A4R5A1H3)
  6-phospho-D-gluconate + NADP(+) = D-ribulose 5-phosphate + CO2 + NADPH [RHEA:10116]
